Organism: Mycolicibacterium hodleri. Proteins placed by automatic annotation (unreviewed entries).

Sub-pathway: pyridoxine 5'-phosphate from D-erythrose 4-phosphate
Step 3 of 5: phosphoserine transaminase (EC 2.6.1.52). Genes: serC (EAH80_05850, A0A502EGI1)
  O-phospho-L-serine + 2-oxoglutarate = 3-phosphooxypyruvate + L-glutamate [RHEA:14329]
  4-(phosphooxy)-L-threonine + 2-oxoglutarate = (R)-3-hydroxy-2-oxo-4-phosphooxybutanoate + L-glutamate [RHEA:16573]
Step 3 of 5: phosphoserine transaminase (EC 2.6.1.52). Genes: serC (D8S82_31550, A0A544VRC4)
  4-(phosphooxy)-L-threonine + 2-oxoglutarate = (R)-3-hydroxy-2-oxo-4-phosphooxybutanoate + L-glutamate [RHEA:16573]
  O-phospho-L-serine + 2-oxoglutarate = 3-phosphooxypyruvate + L-glutamate [RHEA:14329]

Pathway: pyridoxine 5'-phosphate biosynthesis (cofactor biosynthesis) in Mycolicibacterium hodleri.
